Pentose and glucuronate interconversion in Phyllobacterium bourgognense

Class: Carbohydrate metabolism. Proteins placed by automatic annotation (unreviewed entries).

Member: mannonate dehydratase (EC 4.2.1.8). Genes: uxuA (C7476_104232, A0A368YZS5)
  D-mannonate = 2-dehydro-3-deoxy-D-gluconate + H2O [RHEA:20097]
Member: glucuronate isomerase (EC 5.3.1.12). Genes: uxaC (C7476_104234, A0A368YXW3)
  aldehydo-D-galacturonate = keto-D-tagaturonate [RHEA:27702]
  D-glucuronate = D-fructuronate [RHEA:13049]
